Oenococcus oeni 19

Carbohydrate-active enzymes of this genome, by CAZy family (locus or protein name [GenBank protein]).
Taxonomy ID: 1247
Lineage: cellular organisms; Bacteria; Bacillati; Bacillota; Bacilli; Lactobacillales; Lactobacillaceae; Oenococcus
Glycoside Hydrolases (GH) in 18 proteins; GlycosylTransferases (GT) in 19 proteins; Carbohydrate Esterases (CE) in 1 proteins; Carbohydrate-Binding Modules (CBM) in 5 proteins

GH1 (3): C5H79_07590 [AWW99336.1]; C5H79_04440 [AWW98797.1]; C5H79_04435 [AWW98796.1]
GH2 (1): C5H79_08410 (LacZ) [AWW99478.1]
GH13 (3): C5H79_04155 [AWW98742.1]; C5H79_04850 (GtfA) [AWW98869.1]; C5H79_06985 (TreC) [AWW99718.1]
GH25 (2): C5H79_02510 [AWW98448.1]; C5H79_03355 [AWW98603.1]
GH25+CBM50+CBM50 (1): C5H79_09365 [AWW99742.1]
GH30 (1): C5H79_04545 [AWW98815.1]
GH36 (1): C5H79_04840 [AWW98867.1]
GH42 (1): C5H79_04560 [AWW98818.1]
GH73 (2): C5H79_07410 [AWW99316.1]; C5H79_02465 [AWW98440.1]
GH170 (1): C5H79_04455 [AWW98800.1]
GHnc (2): C5H79_01660 [AWW98302.1]; C5H79_09400 [AWW99652.1]
GT2 (7): C5H79_02145 [AWW98383.1]; C5H79_06380 [AWW99137.1]; C5H79_05030 [AWW98902.1]; C5H79_05035 [AWW98903.1]; C5H79_05230 [AWW98933.1]; C5H79_05040 [AWW98904.1]; C5H79_06375 [AWW99136.1]
GT4 (5): C5H79_07155 [AWW99272.1]; C5H79_01385 [AWW98249.1]; C5H79_05060 [AWW98908.1]; C5H79_07150 [AWW99271.1]; C5H79_01380 [AWW98248.1]
GT28 (1): C5H79_07905 (MurG) [AWW99389.1]
GT51 (2): C5H79_09110 [AWW99601.1]; C5H79_08155 [AWW99438.1]
GT111 (1): C5H79_05005 [AWW98898.1]
GT113 (1): C5H79_05460 [AWW98976.1]
GT119 (2): C5H79_07340 [AWW99724.1]; C5H79_01275 [AWW98234.1]
CE9 (1): C5H79_05100 (NagA) [AWW98914.1]
CBM50 (2): C5H79_04515 [AWW98809.1]; C5H79_08590 [AWW99510.1]
CBM50+CBM50 (2): C5H79_06485 [AWW99157.1]; C5H79_00410 [AWW98086.1]